Non-phosphorylated Entner-Doudoroff pathway in Kluyvera intermedia NCTC12125

Genome GCF_900635475.1 (Gammaproteobacteria); 6 of 11 orthologous groups present.

- Gdh, Glucose 1-dehydrogenase (COG1063; EC 1.1.1.47): EL028_RS06255 (WP_062773393.1, 339 aa), EL028_RS13930 (WP_062778614.1, 338 aa), EL028_RS20250 (WP_062774242.1, 347 aa)
- Gnl, Gluconolactonase (COG3386; EC 3.1.1.17): EL028_RS00505 (WP_062779277.1, 290 aa)
- GntK, Gluconate kinase (COG3265; EC 2.7.1.12): EL028_RS13405 (WP_062771809.1, 176 aa), EL028_RS18945 (WP_062775608.1, 177 aa)
- GntF, Gluconate kinase (COG1070; EC 2.7.1.12): EL028_RS16660 (WP_062776521.1, 489 aa), EL028_RS22125 (WP_062775540.1, 472 aa)
- Gad, Gluconate dehydratase (COG4948; EC 4.2.1.39): EL028_RS06245 (WP_062773398.1, 404 aa), EL028_RS07035 (WP_062777663.1, 321 aa), EL028_RS22205 (WP_062775502.1, 449 aa), EL028_RS22210 (WP_062775499.1, 446 aa)
- GarK, Glycerate 2-kinase (COG1929; EC 2.7.1.165): EL028_RS20325 (WP_062774264.1, 381 aa)
Not found in this genome: Gld (COG2303), CutA (COG1529), CutB (COG1319), CutC (COG2080), GckA (COG2379)
